# Phytohormone action > auxin > conjugation and degradation

Organism: Oryza sativa Kitaake
Source: MapMan bin assignment (PLAZA 5.0)

Phytohormone action > auxin > conjugation and degradation > indole-3-acetic acid-amido synthetase (4):
OsKitaake01g336900, OsKitaake01g351700, OsKitaake05g203200, OsKitaake07g214000

Phytohormone action > auxin > conjugation and degradation > indole-3-acetic acid carboxyl methyltransferase (MES17) (3):
OsKitaake11g009400, OsKitaake12g013300, OsKitaake12g013200

Phytohormone action > auxin > conjugation and degradation > SAM dependent carboxyl methyltransferase (IAMT1) (6):
OsKitaake04g298700, OsKitaake04g299900, OsKitaake04g300100, OsKitaake04g300200, OsKitaake06g136766, OsKitaake06g136900

Phytohormone action > auxin > conjugation and degradation > indole-3-acetic acid dioxygenase (2):
- OsKitaake04g167900
- OsKitaake02g228700

Identifier: 11.2.3
Parent bin: Phytohormone action > auxin
Child terms with annotated genes: Phytohormone action > auxin > conjugation and degradation > indole-3-acetic acid-amido synthetase (4); Phytohormone action > auxin > conjugation and degradation > indole-3-acetic acid carboxyl methyltransferase (MES17) (3); Phytohormone action > auxin > conjugation and degradation > SAM dependent carboxyl methyltransferase (IAMT1) (6); Phytohormone action > auxin > conjugation and degradation > indole-3-acetic acid dioxygenase (2)
